# fatty acid biosynthetic pathway

Organism: Heterocephalus glaber
Source: Rat Genome Database Pathway Ontology annotations
Evidence codes: ISO sequence orthology

Acetyl-CoA, the starting material for fatty acid biosynthesis, can be derived from amino acid and lipid degradation or the oxidative decarboxylation of pyruvate. Fatty acid biosynthesis involves the condensation of C2 units; it requires seven enzymatic reactions which are carried out by the multifunctional enzyme fatty acid synthase.

Genes annotated directly (3):
- Acaca (acetyl-CoA carboxylase alpha): ISO from SMPDB; ISO PMID:11735100; ISO PMID:17882277
- Acly (ATP citrate lyase): ISO PMID:11735100; ISO PMID:17882277
- Fasn (fatty acid synthase): ISO from SMPDB; ISO PMID:15715522; ISO PMID:17882277

Further genes annotated to more specific terms (7):
- Acaa2 (acetyl-CoA acyltransferase 2)
- Echs1 (enoyl-CoA hydratase, short chain 1)
- Hadha (hydroxyacyl-CoA dehydrogenase trifunctional multienzyme complex subunit alpha)
- Hadhb (hydroxyacyl-CoA dehydrogenase trifunctional multienzyme complex subunit beta)
- Hsd17b10 (hydroxysteroid 17-beta dehydrogenase 10)
- Mecr (mitochondrial trans-2-enoyl-CoA reductase)
- Ppt1 (palmitoyl-protein thioesterase 1)

Identifier: PW:0000029
Parent terms: is a fatty acid metabolic pathway
Child terms with annotated genes: fatty acid elongation pathway (7)
